Pathway: Nitrogen metabolism - Heyndrickxia vini
KEGG pathway bvj00910
Organism: Heyndrickxia vini (Prokaryotes > Bacteria > Bacilli > Heyndrickxia)
The steps and any description are KEGG's general ones. This genome's genes are matched to them by orthology.
Only part of this genome's gene assignments is listed here.
Class: Metabolism > Energy metabolism

[Reactions]
- Ammonia => L-Glutamine. ATP + L-Glutamate + Ammonia <=> ADP + Orthophosphate + L-Glutamine (R00253, EC 6.3.1.2). Catalysed by glutamine synthetase: glnA (I5776_12155).
- L-Glutamate <=> Ammonia. L-Glutamate + NAD+ + H2O <=> 2-Oxoglutarate + Ammonia + NADH + H+ (R00243, EC 1.4.1.2). Catalysed by glutamate dehydrogenase: I5776_06250, I5776_09000.
- L-Glutamate <=> Ammonia. L-Glutamate + NADP+ + H2O <=> 2-Oxoglutarate + Ammonia + NADPH + H+ (R00248, EC 1.4.1.13, 1.4.1.4). Catalysed by glutamate dehydrogenase (NADP+): gdhA (I5776_16395); glutamate synthase (NADPH) large chain: gltB (I5776_16145); glutamate synthase (NADPH) small chain: I5776_16150.
- L-Glutamine => L-Glutamate. 2 L-Glutamate + NADP+ <=> L-Glutamine + 2-Oxoglutarate + NADPH + H+ (R00114, EC 1.4.1.13). Catalysed by glutamate synthase (NADPH) large chain: gltB; glutamate synthase (NADPH) small chain: I5776_16150.
- 2-Nitropropane => Nitrite. Ethylnitronate + Oxygen + Reduced FMN <=> Acetaldehyde + Nitrite + FMN + H2O (R00025, EC 1.13.12.16). Catalysed by nitronate monooxygenase: I5776_19810.
- Formamide => Ammonia + Formate. Formamide + H2O <=> Formate + Ammonia (R00524, EC 3.5.1.49). Catalysed by formamidase: I5776_10860.
